One subsystem of EMBL GEMs Indibacter alkaliphilus LW1, a genome-scale metabolic model of Indibacter alkaliphilus LW1: 20 reactions and 17 genes.
The model file names no subsystems; reactions are grouped by the subsystem or pathway that their identifiers have in BiGG, VMH, KEGG or MetaCyc, so a group may be only a fragment of its pathway.

- H2O + (S)-3-Hydroxyisobutyryl-CoA => CoA + H+ + 3-Hydroxy-2-methylpropanoate in the cytosol. 3-hydroxyisobutyryl-CoA hydrolase (EC 3.1.2.4), no gene assigned.
- H+ + 2 Pyruvate => (S)-2-Acetolactate + CO2 in the cytosol. Acetolactate synthase (EC 2.2.1.6), encoded by WP_009036168.1 and WP_009036169.1.
- (R)-2,3-Dihydroxy-3-methylbutanoate + NADP+ <=> (S)-2-Acetolactate + H+ + NADPH in the cytosol. Ketol-acid reductoisomerase (2,3-dihydroxy-3-methylbutanoate) (EC 1.1.1.86), no gene assigned.
- O2 + 2 Isobutyryl-CoA => 2 H2O + 2 2-Methylprop-2-enoyl-CoA in the cytosol. Acyl CoA dehydrogenase  isobutyryl CoA (EC 1.3.99.2), encoded by WP_009034116.1 or WP_009034960.1.
- (R)-2,3-Dihydroxy-3-methylbutanoate => 3-Methyl-2-oxobutanoate + H2O in the cytosol. Dihydroxy-acid dehydratase (2,3-dihydroxy-3-methylbutanoate) (EC 4.2.1.9), encoded by WP_009033006.1 or WP_009036170.1 or WP_009036416.1.
- 3-Methyl-2-oxobutanoate + Acetyl-CoA + H2O => 3-Carboxy-3-hydroxy-4-methylpentanoate + CoA + H+ in the cytosol. 2-isopropylmalate synthase (EC 2.3.3.13), encoded by WP_009036163.1 or WP_009036166.1.
- 2-Isopropylmaleate + H2O <=> 3-Carboxy-3-hydroxy-4-methylpentanoate in the cytosol. 2-isopropylmalate hydratase (EC 4.2.1.33), encoded by WP_009036165.1 or (WP_009036164.1 and WP_009036165.1).
- H2O + NAD+ + L-Valine <=> 3-Methyl-2-oxobutanoate + H+ + NADH + Ammonium in the cytosol. Valine dehydrogenase (EC 1.4.1.23, 1.4.1.9), encoded by WP_009035158.1.
- 2-Oxoglutarate + L-Valine <=> 3-Methyl-2-oxobutanoate + L-Glutamate in the cytosol. Valine transaminase (EC 2.6.1.6), encoded by WP_009033460.1 or WP_009033486.1 or WP_009035415.1.
- 2-Oxoglutarate + L-Isoleucine <=> (S)-3-Methyl-2-oxopentanoate + L-Glutamate in the cytosol. Isoleucine transaminase (EC 2.6.1.42), encoded by WP_009033460.1 or WP_009033486.1 or WP_009035415.1.
- 2-Oxoglutarate + L-Leucine <=> 4-Methyl-2-oxopentanoate + L-Glutamate in the cytosol. Leucine transaminase (EC 2.6.1.67), encoded by WP_009033486.1 or WP_009035415.1.
- 4-Methyl-2-oxopentanoate + L-Glutamate => 2-Oxoglutarate + L-Leucine in the cytosol. Leucine transaminase (irreversible) (EC 2.6.1.67), encoded by WP_009033460.1.
- H2O + L-Leucine + NAD+ <=> 4-Methyl-2-oxopentanoate + H+ + NADH + Ammonium in the cytosol. L leucine dehydrogenase (EC 1.4.1.9), encoded by WP_009035158.1.
- 3-Carboxy-2-hydroxy-4-methylpentanoate + NAD+ => 3-Carboxy-4-methyl-2-oxopentanoate + H+ + NADH in the cytosol. 3-isopropylmalate dehydrogenase (EC 1.1.1.85), encoded by WP_009036162.1.
- 3-Carboxy-4-methyl-2-oxopentanoate + H+ => 4-Methyl-2-oxopentanoate + CO2 in the cytosol. 2-Oxo-4-methyl-3-carboxypentanoate decarboxylation (EC 1.1.1.85), encoded by WP_009036162.1 (can also be spontaneous).
- 3-Carboxy-2-hydroxy-4-methylpentanoate <=> 2-Isopropylmaleate + H2O in the cytosol. 3-isopropylmalate dehydratase (EC 4.2.1.33), encoded by WP_009036165.1 or (WP_009036164.1 and WP_009036165.1).
- L-Threonine => 2-Oxobutanoate + Ammonium in the cytosol. L-threonine deaminase (EC 4.3.1.19), encoded by WP_016255612.1.
- 2-Oxobutanoate + H+ + Pyruvate => (S)-2-Aceto-2-hydroxybutanoate + CO2 in the cytosol. 2-aceto-2-hydroxybutanoate synthase (EC 2.2.1.6), encoded by WP_009036168.1 and WP_009036169.1.
- (S)-2-Aceto-2-hydroxybutanoate + H+ + NADPH <=> (R)-2,3-Dihydroxy-3-methylpentanoate + NADP+ in the cytosol. Ketol-acid reductoisomerase (2-Acetolactate) (EC 1.1.1.86), no gene assigned.
- (R)-2,3-Dihydroxy-3-methylpentanoate => (S)-3-Methyl-2-oxopentanoate + H2O in the cytosol. Dihydroxy-acid dehydratase (2,3-dihydroxy-3-methylpentanoate) (EC 4.2.1.9), encoded by WP_009033006.1 or WP_009036170.1 or WP_009036416.1.

Genes: WP_009036168.1, WP_009036169.1, WP_009034116.1, WP_009034960.1, WP_009033006.1, WP_009036170.1, WP_009036416.1, WP_009033460.1, WP_009033486.1, WP_009035415.1, WP_009036162.1, WP_009036165.1, WP_009036164.1, WP_009036163.1, WP_009036166.1, WP_009035158.1, WP_016255612.1

Subsystem: Valine, leucine, and isoleucine metabolism